A KEGG organism pathway
Organism: Eubacterium callanderi (Prokaryotes > Bacteria > Clostridia > Eubacterium)
The steps and any description are KEGG's general ones. This genome's genes are matched to them by orthology.

[Reaction sequence 1 (genes listed for only part of it)]
(1) D-Glucose 1-phosphate => UDP-glucose. UTP + D-Glucose 1-phosphate <=> Diphosphate + UDP-glucose (R00289, EC 2.7.7.9). Catalysed by UTP--glucose-1-phosphate uridylyltransferase: ELI_4122.
(2) UDP-glucose => Amylose. Reaction R00292. No gene is listed for this step.
(3) From the substrate of step 1: D-Glucose 1-phosphate => ADP-glucose. ATP + D-Glucose 1-phosphate <=> Diphosphate + ADP-glucose (R00948, EC 2.7.7.27). Catalysed by glucose-1-phosphate adenylyltransferase: ELI_3873, ELI_3874.
(4) ADP-glucose => Amylose. ADP-glucose + Amylose <=> ADP + Amylose (R02421, EC 2.4.1.21). Catalysed by starch synthase: ELI_3875.
(5) Amylose <=> Starch (R02110, EC 2.4.1.18). Catalysed by 1,4-alpha-glucan branching enzyme: ELI_0648, ELI_2984, ELI_3870.

[Reaction sequence 2]
(1) Starch => D-Glucose 1-phosphate. Starch + Orthophosphate <=> Amylose + D-Glucose 1-phosphate (R02111, EC 2.4.1.1). Catalysed by glycogen phosphorylase: ELI_1168, ELI_3871; 4-alpha-glucanotransferase: ELI_3626.
(2) D-Glucose 1-phosphate <=> D-Glucose 6-phosphate (R08639, EC 5.4.2.2). Catalysed by phosphoglucomutase: ELI_4121.

[Further reactions]
  D-Glucose 1-phosphate => CDP-glucose. CTP + D-Glucose 1-phosphate <=> Diphosphate + CDP-glucose (R00956, EC 2.7.7.33). Catalysed by glucose-1-phosphate cytidylyltransferase: ELI_2399.
  D-Glucose => D-Glucose 6-phosphate. ATP + D-Glucose <=> ADP + D-Glucose 6-phosphate (R00299, EC 2.7.1.2). Catalysed by glucokinase: ELI_4323.
  D-Glucose 6-phosphate <=> D-Fructose 6-phosphate (R00771, EC 5.3.1.9). Catalysed by glucose-6-phosphate isomerase: ELI_1509.
  alpha,alpha'-Trehalose 6-phosphate => D-Glucose + D-Glucose 6-phosphate. H2O + alpha,alpha'-Trehalose 6-phosphate <=> D-Glucose + D-Glucose 6-phosphate (R00837, EC 3.2.1.122). Catalysed by maltose-6'-phosphate glucosidase: ELI_1179.
  Cellobiose => D-Glucose. Cellobiose + H2O <=> 2 D-Glucose (R00306, EC 3.2.1.21). Catalysed by beta-glucosidase: ELI_1031.
  Cellodextrin => Cellobiose + D-Glucose. Cellodextrin + (n-2) H2O <=> (n-2) D-Glucose + Cellobiose (R02887, EC 3.2.1.21). Catalysed by beta-glucosidase: ELI_1031.
  Starch <=> Dextrin + Maltose (R02112, EC 3.2.1.1). Catalysed by alpha-amylase: ELI_1335, ELI_4330.
  Maltose => D-Glucose. Maltose + H2O <=> 2 D-Glucose (R00028, EC 3.2.1.20). Catalysed by alpha-glucosidase: ELI_3876.
  Maltose => Maltose 6'-phosphate. Protein N(pi)-phospho-L-histidine + Maltose <=> Protein histidine + Maltose 6'-phosphate (R04111, EC 2.7.1.208). Catalysed by alpha-glucoside PTS system EIICB component: ELI_1178.
  Maltose 6'-phosphate => D-Glucose + D-Glucose 6-phosphate. H2O + Maltose 6'-phosphate <=> D-Glucose + D-Glucose 6-phosphate (R00838, EC 3.2.1.122). Catalysed by maltose-6'-phosphate glucosidase: ELI_1179.
  Maltose => D-Glucose + Amylose. Amylose + n D-Glucose <=> n Maltose (R05196, EC 2.4.1.25). Catalysed by 4-alpha-glucanotransferase: ELI_3626.
  Maltodextrin => Maltose. Maltodextrin + H2O <=> Maltose (R11262, EC 3.2.1.1). Catalysed by alpha-amylase: ELI_1335, ELI_4330.
  Sucrose => D-Glucose + D-Fructose. Sucrose + H2O <=> D-Fructose + D-Glucose (R00801, EC 3.2.1.20). Catalysed by alpha-glucosidase: ELI_3876.
  beta-D-Glucoside => D-Glucose. beta-D-Glucoside + H2O <=> D-Glucose + ROH (R03527, EC 3.2.1.21). Catalysed by beta-glucosidase: ELI_1031.

The pathway described above: Starch and sucrose metabolism - Eubacterium callanderi
KEGG pathway elm00500
Class: Metabolism > Carbohydrate metabolism

[Modules complete in this genome]
  Glycogen biosynthesis, glucose-1P => glycogen/starch (M00854)
